# Melanogenesis - Molothrus ater (brown-headed cowbird)
KEGG pathway mate04916
Organism: Molothrus ater (brown-headed cowbird) (Eukaryotes > Animals > Birds > Passeriformes)
Genes are placed on KEGG's reference pathway by orthology. The organism may not use every step.
Only part of this genome's gene assignments is listed here.
Class: Organismal Systems > Endocrine system

Cutaneous melanin pigment plays a critical role in camouflage, mimicry, social communication, and protection against harmful effects of solar radiation. Melanogenesis is under complex regulatory control by multiple agents. The most important positive regulator of melanogenesis is the MC1 receptor with its ligands melanocortic peptides. MC1R activates the cyclic AMP (cAMP) response-element binding protein (CREB). Increased expression of MITF and its activation by phosphorylation (P) stimulate the transcription of tyrosinase (TYR), tyrosinase-related protein 1 (TYRP1), and dopachrome tautomerase (DCT), which produce melanin. Melanin synthesis takes place within specialized intracellular organelles named melanosomes. Melanin-containing melanosomes then move from the perinuclear region to the dendrite tips and are transferred to keratinocytes by a still not well-characterized mechanism.

Interactions and regulation (reference wiring, genes placed by orthology):
Key: -> activation, -| inhibition, => induced expression, =| repressed expression, --- binding, -+- dissociation, ..> indirect effect, -/- lost interaction, ... state change.
GNAS -> ADCY1 group (ADCY1, ADCY2, ADCY5, ADCY6, ADCY7, ADCY8, ADCY9)
WNT2B group (WNT2B, WNT2, WNT4, WNT5A, WNT5B, WNT6, WNT10A, WNT11, WNT16, WNT1, 118698734 [WNT11]) -> FZD2 group (FZD2, FZD3, FZD4, FZD5, FZD8, FZD6, FZD7, FZD1, FZD10, FZD9) (phosphorylation)
FZD2 group -> 118699004 [GNAQ] (phosphorylation)
118699004 [GNAQ] -> DVL3/DVL1 (phosphorylation)
DVL3/DVL1 -| GSK3B
GSK3B -| CTNNB1 (phosphorylation)
CTNNB1 -> TCF7
TCF7 => MITF
PRKACB -> the complex of CREBBP/EP300 + CREB1 group (CREB1, CREB3L1, CREB3L4, CREB3L3, CREB3L2, CREB3) (phosphorylation)
the complex of CREBBP/EP300 + CREB1 group => MITF
KITLG -> KIT
KIT -> KRAS/NRAS
KRAS/NRAS -> RAF1
RAF1 -> MAP2K1/MAP2K2 (phosphorylation)
MAP2K1/MAP2K2 -> MAPK1 (phosphorylation)
MAPK1 -> MITF (phosphorylation)
MITF => TYR; TYRP1; DCT
GNAI2/GNAI3/GNAI1 -> PLCB1/PLCB4/PLCB2
PLCB1/PLCB4/PLCB2 is linked to CALM2 group (CALM2, CALM1, CALML4, 118698298 [CALM]) via Calcium cation
PLCB1/PLCB4/PLCB2 is linked to PRKCA/PRKCB via Diacylglycerol
CALM2 group -> CAMK2D group (CAMK2D, CAMK2G, CAMK2A, CAMK2B)
PRKCA/PRKCB ..> PRKACB
PRKCB -> TYR (phosphorylation)

Genes:
WNT2B (118696279): wingless-type MMTV integration site family, member 2 [K00182]
WNT2 (118697966): wingless-type MMTV integration site family, member 2 [K00182]
WNT4 (118695035): wingless-type MMTV integration site family, member 4 [K00408]
WNT5A (118691834): wingless-type MMTV integration site family, member 5 [K00444]
WNT5B (118697719): wingless-type MMTV integration site family, member 5 [K00444]
WNT6 (118688927): wingless-type MMTV integration site family, member 6 [K00445]
TYR (118686918): tyrosinase [K00505; EC 1.14.18.1]
TYRP1 (118699326): tyrosinase-related protein 1 [K00506; EC 1.14.18.-]
WNT10A (118688894): wingless-type MMTV integration site family, member 10 [K01357]
WNT11 (118691864): wingless-type MMTV integration site family, member 11 [K01384]
118698734: wingless-type MMTV integration site family, member 11 [K01384]
WNT16 (118698036): wingless-type MMTV integration site family, member 16 [K01558]
DCT (118687075): dopachrome tautomerase [K01827; EC 5.3.3.12]
CTNNB1 (118694683): catenin beta 1 [K02105]
CALM2 (118684772): calmodulin [K02183]
CALM1 (118687065): calmodulin [K02183]
CALML4 (118690676): calmodulin [K02183]
118698298: calmodulin [K02183]
FZD2 (118696827): frizzled 2 [K02235]
FZD3 (118684764): frizzled 3 [K02329]
DVL3 (118690252): segment polarity protein dishevelled [K02353]
DVL1 (118700370): segment polarity protein dishevelled [K02353]
FZD4 (118689984): frizzled 4 [K02354]
FZD5 (118689150): frizzled 5/8 [K02375]
FZD8 (118701891): frizzled 5/8 [K02375]
FZD6 (118701662): frizzled 6 [K02376]
FZD7 (118688997): frizzled 1/7 [K02432]
FZD1 (118701948): frizzled 1/7 [K02432]
TCF7 (118692088): transcription factor 7 [K02620]
PRKCA (118693659): classical protein kinase C alpha type [K02677; EC 2.7.11.13]
FZD10 (118693010): frizzled 9/10 [K02842]
FZD9 (118694145): frizzled 9/10 [K02842]
GSK3B (118701589): glycogen synthase kinase 3 beta [K03083; EC 2.7.11.26]
WNT1 (118697330): wingless-type MMTV integration site family, member 1 [K03209]
PRKACB (118689335): protein kinase A [K04345; EC 2.7.11.11]
RAF1 (118700318): RAF proto-oncogene serine/threonine-protein kinase [K04366; EC 2.7.11.1]
MAP2K1 (118690577): mitogen-activated protein kinase kinase 1 [K04368; EC 2.7.12.2]
MAP2K2 (118697011): mitogen-activated protein kinase kinase 2 [K04369; EC 2.7.12.2]
MAPK1 (118692997): mitogen-activated protein kinase 1/3 [K04371; EC 2.7.11.24]
CREBBP (118692599): E1A/CREB-binding protein [K04498; EC 2.3.1.48]
EP300 (118697637): E1A/CREB-binding protein [K04498; EC 2.3.1.48]
CAMK2D (118685850): calcium/calmodulin-dependent protein kinase (CaM kinase) II [K04515; EC 2.7.11.17]
CAMK2G (118688026): calcium/calmodulin-dependent protein kinase (CaM kinase) II [K04515; EC 2.7.11.17]
CAMK2A (118691985): calcium/calmodulin-dependent protein kinase (CaM kinase) II [K04515; EC 2.7.11.17]
CAMK2B (118695285): calcium/calmodulin-dependent protein kinase (CaM kinase) II [K04515; EC 2.7.11.17]
GNAI2 (118691592): guanine nucleotide-binding protein G(i) subunit alpha [K04630]
GNAI3 (118696248): guanine nucleotide-binding protein G(i) subunit alpha [K04630]
GNAI1 (118697826): guanine nucleotide-binding protein G(i) subunit alpha [K04630]
GNAS (118694425): guanine nucleotide-binding protein G(s) subunit alpha [K04632]
118699004: guanine nucleotide-binding protein G(q) subunit alpha-like [K04634]
KIT (118686526): proto-oncogene tyrosine-protein kinase Kit [K05091; EC 2.7.10.1]
KITLG (118698182): KIT ligand [K05461]
PLCB1 (118684839): phosphatidylinositol phospholipase C, beta [K05858; EC 3.1.4.11]
PLCB4 (118684866): phosphatidylinositol phospholipase C, beta [K05858; EC 3.1.4.11]
PLCB2 (118687777): phosphatidylinositol phospholipase C, beta [K05858; EC 3.1.4.11]
CREB1 (118688686): cyclic AMP-responsive element-binding protein 1 [K05870]
KRAS (118700493): GTPase KRas [K07827]
NRAS (118696345): GTPase NRas [K07828]
ADCY1 (118698484): adenylate cyclase 1 [K08041; EC 4.6.1.1]
ADCY2 (118697414): adenylate cyclase 2 [K08042; EC 4.6.1.1]
ADCY5 (118688771): adenylate cyclase 5 [K08045; EC 4.6.1.1]
ADCY6 (118697351): adenylate cyclase 6 [K08046; EC 4.6.1.1]
ADCY7 (118691198): adenylate cyclase 7 [K08047; EC 4.6.1.1]
ADCY8 (118701085): adenylate cyclase 8 [K08048; EC 4.6.1.1]
ADCY9 (118692347): adenylate cyclase 9 [K08049; EC 4.6.1.1]
CREB3L1 (118687672): cyclic AMP-responsive element-binding protein 3 [K09048]
CREB3L4 (118696002): cyclic AMP-responsive element-binding protein 3 [K09048]
CREB3L3 (118697010): cyclic AMP-responsive element-binding protein 3 [K09048]
CREB3L2 (118697806): cyclic AMP-responsive element-binding protein 3 [K09048]
CREB3 (118699328): cyclic AMP-responsive element-binding protein 3 [K09048]
MITF (118691599): microphthalmia-associated transcription factor [K09455]
EDN1 (118684272): endothelin-1 [K16366]
PRKCB (118692375): classical protein kinase C beta type [K19662; EC 2.7.11.13]
